# Glutathione metabolism - Thalassospira indica
KEGG pathway tii00480
Organism: Thalassospira indica (Prokaryotes > Bacteria > Alphaproteobacteria > Thalassospira)
Projected from a reference pathway through KEGG orthologs, so not all of it need apply to this organism.
Only part of this genome's gene assignments is listed here.
Class: Metabolism > Metabolism of other amino acids

[Glutathione biosynthesis, glutamate => glutathione (module M00118, complete in this genome)]
(1) L-Glutamate => gamma-L-Glutamyl-L-cysteine. ATP + L-Glutamate + L-Cysteine <=> ADP + Orthophosphate + gamma-L-Glutamyl-L-cysteine (R00894, EC 6.3.2.2). Catalysed by glutamate---cysteine ligase: DY252_18145; glutamate---cysteine ligase / carboxylate-amine ligase: DY252_09895.
(2) gamma-L-Glutamyl-L-cysteine => Glutathione. ATP + gamma-L-Glutamyl-L-cysteine + Glycine <=> ADP + Orthophosphate + Glutathione (R00497, EC 6.3.2.3). Catalysed by glutathione synthase: DY252_01440.

[Further reactions]
- 5-Oxoproline => L-Glutamate. ATP + 5-Oxoproline + 2 H2O <=> ADP + Orthophosphate + L-Glutamate (R00251, EC 3.5.2.9). Catalysed by 5-oxoprolinase (ATP-hydrolysing): DY252_06600.
- NADPH + Glutathione disulfide => NADP+ + Glutathione. 2 Glutathione + NADP+ <=> Glutathione disulfide + NADPH + H+ (R00115, EC 1.8.1.7). Catalysed by glutathione reductase (NADPH): gor (DY252_18000).
- Glutathione => Glutathione disulfide. Hydrogen peroxide + 2 Glutathione <=> Glutathione disulfide + 2 H2O (R00274, EC 1.11.1.9). Catalysed by glutathione peroxidase: DY252_13120.
- Glutathione => Cys-Gly + L-Glutamate. Glutathione + H2O <=> Cys-Gly + L-Glutamate (R00494, EC 3.4.19.13). Catalysed by gamma-glutamyltranspeptidase / glutathione hydrolase: DY252_02210, ggt (DY252_11580), DY252_14885, DY252_18255.
- Cys-Gly => Glycine + L-Cysteine. Cys-Gly + H2O <=> L-Cysteine + Glycine (R00899, EC 3.4.11.1, 3.4.11.2, 3.4.13.-). Catalysed by leucyl aminopeptidase: DY252_02895, DY252_09315; aminopeptidase N: DY252_14320; dipeptidase D: DY252_11260.
- Glutathione + L-Amino acid => (5-L-Glutamyl)-L-amino acid + Cys-Gly. Glutathione + L-Amino acid <=> Cys-Gly + (5-L-Glutamyl)-L-amino acid (R01262, EC 2.3.2.2). Catalysed by gamma-glutamyltranspeptidase / glutathione hydrolase: DY252_02210, ggt, DY252_14885, DY252_18255.
- RX + Glutathione => R-S-Glutathione. RX + Glutathione <=> Halide + R-S-Glutathione (R03522, EC 2.5.1.18). Catalysed by glutathione S-transferase: DY252_00820, DY252_02900, DY252_07180, DY252_08280, DY252_09770, DY252_14065, DY252_20230, DY252_20275, DY252_21705, DY252_21710.
- R-S-Glutathione => R-S-Cysteinylglycine + L-Glutamate. R-S-Glutathione + H2O <=> R-S-Cysteinylglycine + L-Glutamate (R03916, EC 2.3.2.2). Catalysed by gamma-glutamyltranspeptidase / glutathione hydrolase: DY252_02210, ggt, DY252_14885, DY252_18255.
- R-S-Cysteinylglycine => S-Substituted L-cysteine + Glycine. R-S-Cysteinylglycine + H2O <=> S-Substituted L-cysteine + Glycine (R04951, EC 3.4.11.1, 3.4.11.2, 3.4.13.-). Catalysed by leucyl aminopeptidase: DY252_02895, DY252_09315; aminopeptidase N: DY252_14320; dipeptidase D: DY252_11260.
- Glutathione <=> Cys-Gly + 5-Oxoproline (R11861, EC 4.3.2.7). Catalysed by glutathione-specific gamma-glutamylcyclotransferase: DY252_04050.
- Glutathione => Glutathione disulfide. 2 Glutathione + ROOH <=> Glutathione disulfide + H2O + ROH (R12578, EC 1.11.1.27). Catalysed by glutaredoxin/glutathione-dependent peroxiredoxin: DY252_04285.
- NADP+ => NADPH. Isocitrate + NADP+ <=> 2-Oxoglutarate + CO2 + NADPH + H+ (R00267, EC 1.1.1.42). Catalysed by isocitrate dehydrogenase: DY252_17205.
- NADP+ => NADPH. beta-D-Glucose 6-phosphate + NADP+ <=> D-Glucono-1,5-lactone 6-phosphate + NADPH + H+ (R02736, EC 1.1.1.363, 1.1.1.49). Catalysed by glucose-6-phosphate 1-dehydrogenase: zwf (DY252_08720).
- L-Ornithine => Putrescine. L-Ornithine <=> Putrescine + CO2 (R00670, EC 4.1.1.17). Catalysed by ornithine decarboxylase: DY252_12990, DY252_16235.

[Modules complete in this genome]
- Glutathione biosynthesis, glutamate => glutathione (M00118)
